Organism: Eucalyptus grandis
Source: EgrandisCyc enzyme list, placed on PMN pathways by enzyme name (computationally predicted pathway/genome database)

Reactions in order:
1. 2 H+ + urea + H2O => 2 ammonium + CO2 (EC 3.5.1.5)
   enzyme: urease, encoded by Eucgr.B03469

Genes (1): Eucgr.B03469

Pathway name: urea degradation II

Identifier: PWY-5704
Pathway class: Urea Degradation
Evidence in the reference record: computational

Summary (from the reference record of this pathway):
Many organisms possess enzymes for the transformation of urea into ammonia and CO2. and urea carboxylase, respectively. urease catalyzes the ATP independent cleavage of the amide bonds of urea, forming ammonia and CO2 in a single step. Ureases have been described in plants, fungi, and bacteria, and have been extensively characterized. This enzyme is nickel dependent, and a number of accessory proteins are necessary for formation of the active enzyme [PMID 12896998, 17205208]. The enzyme is particularly important for the human pathogen Helicobacter pylori, which uses ammonia production by urease for raising the pH in its microenvironment, as well as for controlling the pH homeostasis within the cell [PMID 17464061]. In that organism, urease accounts for 10–15% of the total protein content of the cell [PMID 9155571]. The other route of urea conversion, catalyzed by urea carboxylase, has been reported for yeast, algae [PMID 5679987, 4556303, 6753831] and some bacteria [PMID 15090492]. It is described in urea degradation I.
